pyruvate fermentation to propanoate I in Hapterophycus canaliculatus
Subsystem of phaeogem Hapterophycus canaliculatus MALE, a genome-scale metabolic model of Hapterophycus canaliculatus. It holds 4 reactions and 31 genes.

1. (S)-Malate hydro-lyase (FUMHYDR-RXN)
   (S)-malate ⇌ fumarate + H2O  (cytosol)
   Genes: (H_canaliculatus_M_contigs27522_1_1) or (H_canaliculatus_M_contigs9165_1_1 and H_canaliculatus_M_contigs9165_2_1 and H_canaliculatus_M_contigs47635_1_1) or (H_canaliculatus_M_contigs872_5_1) or (H_canaliculatus_M_contigs2542_1_1) or (H_canaliculatus_M_contigs9165_2_1 and H_canaliculatus_M_contigs47635_1_1) or (H_canaliculatus_M_contigs27085_1_1 and H_canaliculatus_M_contigs27522_1_1) or (H_canaliculatus_M_contigs9165_2_1 and H_canaliculatus_M_contigs9165_1_1 and H_canaliculatus_M_contigs40481_1_1 and H_canaliculatus_M_contigs2542_1_1 and H_canaliculatus_M_contigs47635_1_1) or (H_canaliculatus_M_contigs27085_1_1) or (H_canaliculatus_M_contigs40481_1_1 and H_canaliculatus_M_contigs2542_1_1) or (H_canaliculatus_M_contigs9165_1_1) or (H_canaliculatus_M_contigs40481_1_1) or (H_canaliculatus_M_contigs9165_2_1)

2. FRD (R601-RXN)
   a menaquinol + fumarate ⇌ a menaquinone + succinate  (cytosol)
   Genes: (H_canaliculatus_M_contigs11116_1_1) or (H_canaliculatus_M_contigs2056_1_1) or (H_canaliculatus_M_contigs4924_1_1) or (H_canaliculatus_M_contigs1494_1_1) or (H_canaliculatus_M_contigs32348_1_1 and H_canaliculatus_M_contigs11116_1_1 and H_canaliculatus_M_contigs51718_1_1) or (H_canaliculatus_M_contigs68533_1_1) or (H_canaliculatus_M_contigs49291_1_1) or (H_canaliculatus_M_contigs43380_1_1) or (H_canaliculatus_M_contigs33794_1_1) or (H_canaliculatus_M_contigs63504_1_1 and H_canaliculatus_M_contigs42719_1_1) or (H_canaliculatus_M_contigs53239_1_1) or (H_canaliculatus_M_contigs2056_1_1 and H_canaliculatus_M_contigs68533_1_1 and H_canaliculatus_M_contigs63504_1_1 and H_canaliculatus_M_contigs42719_1_1 and H_canaliculatus_M_contigs33794_1_1) or (H_canaliculatus_M_contigs4924_1_1 and H_canaliculatus_M_contigs49291_1_1) or (H_canaliculatus_M_contigs32348_1_1 and H_canaliculatus_M_contigs43380_1_1 and H_canaliculatus_M_contigs51718_1_1 and H_canaliculatus_M_contigs11116_1_1) or (H_canaliculatus_M_contigs63504_1_1)

3. (S)-malate:NAD+ oxidoreductase (MALATE-DEH-RXN)
   (S)-malate + NAD+ ⇌ oxaloacetate + NADH + H+  (cytosol)
   Genes: (H_canaliculatus_M_contigs31590_1_1) or (H_canaliculatus_M_contigs25879_1_1 and H_canaliculatus_M_contigs9245_1_6) or (H_canaliculatus_M_contigs63224_1_1 and H_canaliculatus_M_contigs36254_1_1) or (H_canaliculatus_M_contigs25879_1_1) or (H_canaliculatus_M_contigs9245_1_6) or (H_canaliculatus_M_contigs63224_1_1 and H_canaliculatus_M_contigs16840_1_1 and H_canaliculatus_M_contigs16563_1_1 and H_canaliculatus_M_contigs36254_1_1) or (H_canaliculatus_M_contigs6700_1_1 and H_canaliculatus_M_contigs13845_1_1)

4. (R)-2-Methyl-3-oxopropanoyl-CoA CoA-carbonylmutase (METHYLMALONYL-COA-MUT-RXN)
   (R)-methylmalonyl-CoA ⇌ succinyl-CoA  (cytosol)
   Genes: H_canaliculatus_M_contigs124_1_1

Genes: H_canaliculatus_M_contigs27522_1_1, H_canaliculatus_M_contigs9165_1_1, H_canaliculatus_M_contigs9165_2_1, H_canaliculatus_M_contigs47635_1_1, H_canaliculatus_M_contigs872_5_1, H_canaliculatus_M_contigs2542_1_1, H_canaliculatus_M_contigs27085_1_1, H_canaliculatus_M_contigs40481_1_1, H_canaliculatus_M_contigs31590_1_1, H_canaliculatus_M_contigs25879_1_1, H_canaliculatus_M_contigs9245_1_6, H_canaliculatus_M_contigs63224_1_1, H_canaliculatus_M_contigs36254_1_1, H_canaliculatus_M_contigs16840_1_1, H_canaliculatus_M_contigs16563_1_1, H_canaliculatus_M_contigs6700_1_1, H_canaliculatus_M_contigs13845_1_1, H_canaliculatus_M_contigs124_1_1, H_canaliculatus_M_contigs11116_1_1, H_canaliculatus_M_contigs2056_1_1, H_canaliculatus_M_contigs4924_1_1, H_canaliculatus_M_contigs1494_1_1, H_canaliculatus_M_contigs32348_1_1, H_canaliculatus_M_contigs51718_1_1, H_canaliculatus_M_contigs68533_1_1, H_canaliculatus_M_contigs49291_1_1, H_canaliculatus_M_contigs43380_1_1, H_canaliculatus_M_contigs33794_1_1, H_canaliculatus_M_contigs63504_1_1, H_canaliculatus_M_contigs42719_1_1, H_canaliculatus_M_contigs53239_1_1